Protoheme biosynthesis in Amycolatopsis tolypomycina

Class: Porphyrin-containing compound metabolism. Proteins placed by automatic annotation (unreviewed entries).

Member: coproporphyrinogen III oxidase (coproporphyrin-forming) (EC 1.3.3.15). Genes: SAMN04489727_3401 (A0A1H4RPY8)
  coproporphyrinogen III + 3 O2 = coproporphyrin III + 3 H2O2 [RHEA:43436]
Member: coproporphyrin ferrochelatase (EC 4.99.1.9). Genes: cpfC (SAMN04489727_5000, A0A1H4V6Q4)
  Fe-coproporphyrin III + 2 H(+) = coproporphyrin III + Fe(2+) [RHEA:49572]
